Organism: Marilutibacter maris. Proteins placed by automatic annotation (unreviewed entries).

Other members. Genes: efp (C9I47_1947, A0A2U9T8D7)

Pathway: polypeptide chain elongation (protein biosynthesis) in Marilutibacter maris.
